Pathway: Polycomb repressive complex - Erythranthe guttata (spotted monkey flower)
KEGG pathway egt03083
Organism: Erythranthe guttata (spotted monkey flower) (Eukaryotes > Plants > Eudicots > Lopseed family)
Genes are placed on KEGG's reference pathway by orthology. The organism may not use every step.
Class: Genetic Information Processing > Chromosome

Genes:
SWN (105955031): histone-lysine N-methyltransferase EZA1 isoform X1 [K11430; EC 2.1.1.356]
FIE (105948884): polycomb group protein FERTILIZATION-INDEPENDENT ENDOSPERM [K11462]
105965618: WD-40 repeat-containing protein MSI4-like [K10752]
105968087: WD-40 repeat-containing protein MSI4-like [K10752]
105957773: WD-40 repeat-containing protein MSI2-like [K10752]
105960164: WD-40 repeat-containing protein MSI1-like [K10752]
105949684: WD-40 repeat-containing protein MSI1 [K10752]
SEC (105967910): probable UDP-N-acetylglucosamine--peptide N-acetylglucosaminyltransferase SEC [K09667; EC 2.4.1.255]
105972699: probable UDP-N-acetylglucosamine--peptide N-acetylglucosaminyltransferase SEC [K09667; EC 2.4.1.255]
SPY (105960119): probable UDP-N-acetylglucosamine--peptide N-acetylglucosaminyltransferase SPINDLY [K09667; EC 2.4.1.255]
105951458: putative E3 ubiquitin-protein ligase RING1a [K10695; EC 2.3.2.27]
105971819: ubiquitin-conjugating enzyme E2-17 kDa [K06689; EC 2.3.2.23]
105958634: ubiquitin-conjugating enzyme E2-17 kDa-like [K06689; EC 2.3.2.23]
105953205: ubiquitin-conjugating enzyme E2 5B-like isoform X1 [K06689; EC 2.3.2.23]
105968296: ubiquitin-conjugating enzyme E2 5A-like [K06689; EC 2.3.2.23]
105962106: ubiquitin-conjugating enzyme E2 5B [K06689; EC 2.3.2.23]
105962706: ubiquitin-conjugating enzyme E2 28 [K06689; EC 2.3.2.23]
105964005: ubiquitin-conjugating enzyme E2 28 [K06689; EC 2.3.2.23]
105954828: ubiquitin-conjugating enzyme E2 28-like [K06689; EC 2.3.2.23]
105965199: ubiquitin-conjugating enzyme E2 10-like [K06689; EC 2.3.2.23]
105973507: ubiquitin carboxyl-terminal hydrolase 2-like [K11844; EC 3.4.19.12]
UBP2 (105964651): ubiquitin carboxyl-terminal hydrolase 2 [K11844; EC 3.4.19.12]
105965831: SKP1-like protein 14 [K03094]
105954558: SKP1-like protein 1B [K03094]
105954641: SKP1-like protein 1A [K03094]
105955402: SKP1-like protein 11 [K03094]
105957301: SKP1-like protein 11 [K03094]
105957451: SKP1-like protein 1A [K03094]
105957776: SKP1-like protein 4 [K03094]
105957778: SKP1-like protein 1B [K03094]
105957779: SKP1-like protein 1B [K03094]
105958259: SKP1-like protein 13 [K03094]
105958277: SKP1-like protein 11 [K03094]
SKP1 (105950727): SKP1-like protein 1A [K03094]
105963481: SKP1-like protein 1B [K03094]
105963602: SKP1-like protein 1A [K03094]
105956524: ubiquitin carboxyl-terminal hydrolase 12-like [K11838; EC 3.4.19.12]
105959015: ubiquitin carboxyl-terminal hydrolase 12-like [K11838; EC 3.4.19.12]
105949965: ubiquitin carboxyl-terminal hydrolase 12 isoform X1 [K11838; EC 3.4.19.12]
105977574: LOW QUALITY PROTEIN: ubiquitin carboxyl-terminal hydrolase 12-like [K11838; EC 3.4.19.12]
105954818: casein kinase II subunit beta-like [K03115]
105950313: putative casein kinase II subunit beta-4 isoform X1 [K03115]
105952453: casein kinase II subunit beta [K03115]
105948878: WD repeat-containing protein LWD1 [K11805]
105951350: WD repeat-containing protein LWD1-like [K11805]
TTG1 (105963632): LOW QUALITY PROTEIN: protein TRANSPARENT TESTA GLABRA 1 [K11805]
105949887: uncharacterized protein LOC105949887 [K14827]
105972082: histone acetyltransferase HAC1-like isoform X1 [K04498; EC 2.3.1.48]
105951265: histone acetyltransferase HAC1-like isoform X1 [K04498; EC 2.3.1.48]
105951977: histone acetyltransferase HAC1-like isoform X1 [K04498; EC 2.3.1.48]
105949450: transcription factor-like protein DPB [K04683]
105976621: transcription factor-like protein DPB isoform X1 [K04683]
WDR5B (105953201): COMPASS-like H3K4 histone methylase component WDR5B [K14963]
WDR5A (105973790): COMPASS-like H3K4 histone methylase component WDR5A [K14963]
HD1 (105953681): histone deacetylase 19 [K06067; EC 3.5.1.98]
105965645: histone deacetylase 19-like [K06067; EC 3.5.1.98]
HDA9 (105959071): histone deacetylase 9 [K06067; EC 3.5.1.98]
105959859: histone deacetylase 19-like [K06067; EC 3.5.1.98]
105959864: histone deacetylase 19-like [K06067; EC 3.5.1.98]
105960755: histone deacetylase 19-like [K06067; EC 3.5.1.98]
105950475: histone deacetylase 6 [K06067; EC 3.5.1.98]
